AMP biosynthesis via de novo pathway in Methanohalophilus mahii DSM 5219

Class: Purine metabolism. Proteins placed by automatic annotation (unreviewed entries).

Sub-pathway: AMP from IMP
Step 1 of 2: adenylosuccinate synthase (EC 6.3.4.4). Genes: purA (Mmah_1215, D5EC18)
  IMP + L-aspartate + GTP = N(6)-(1,2-dicarboxyethyl)-AMP + GDP + phosphate + 2 H(+) [RHEA:15753]
Step 2 of 2: adenylosuccinate lyase (EC 4.3.2.2). Genes: Mmah_0591 (D5EAB6)
  N(6)-(1,2-dicarboxyethyl)-AMP = fumarate + AMP [RHEA:16853]
  (2S)-2-[5-amino-1-(5-phospho-beta-D-ribosyl)imidazole-4-carboxamido]succinate = 5-amino-1-(5-phospho-beta-D-ribosyl)imidazole-4-carboxamide + fumarate [RHEA:23920]
